Organism: Homo sapiens
Evidence: text mining, prediction, high-throughput screens or automatic expansion of pathway diagrams; not curated as such by hand

Text-mined or predicted regulation:
Transcription factors without a cited paper, each regulates transcription of [this gene product]: EHF [ReMap, DoRothEA confidence D]

Intercellular roles and location: intracellular

Target: WBP2NL
Identifier: Q6ICG8
Protein name: Postacrosomal sheath WW domain-binding protein